L-isoleucine biosynthesis in Kosakonia cowanii JCM 10956 = DSM 18146

Class: Amino-acid biosynthesis. Proteins placed by automatic annotation (unreviewed entries).

Sub-pathway: 2-oxobutanoate from L-threonine
Step 1 of 1: threonine ammonia-lyase (EC 4.3.1.19). Genes: ilvA (BWI95_22965, A0A831EFX8)
  L-threonine = 2-oxobutanoate + NH4(+) [RHEA:22108]

Sub-pathway: L-isoleucine from 2-oxobutanoate
Step 1 of 4: acetolactate synthase (EC 2.2.1.6). Genes: BWI95_01915 (A0A807L8B0), BWI95_01910 (A0A807LC97), BWI95_08095 (A0A807LCG3), BWI95_08100 (A0A807LGC1), BWI95_22990 (A0A830ZDN7)
  2 pyruvate + H(+) = (2S)-2-acetolactate + CO2 [RHEA:25249]
Step 2 of 4: ketol-acid reductoisomerase (NADP(+)) (EC 1.1.1.86); ketol-acid reductoisomerase [NAD(P)(+)] (EC 1.1.1.383). Genes: ilvC (BWI95_22955, A0A831EBY6)
  (2R)-2,3-dihydroxy-3-methylbutanoate + NADP(+) = (2S)-2-acetolactate + NADPH + H(+) [RHEA:22068]
  (2R,3R)-2,3-dihydroxy-3-methylpentanoate + NADP(+) = (S)-2-ethyl-2-hydroxy-3-oxobutanoate + NADPH + H(+) [RHEA:13493]
Step 3 of 4: dihydroxy-acid dehydratase (EC 4.2.1.9). Genes: ilvD (BWI95_22970, A0A830ZF11)
  (2R)-2,3-dihydroxy-3-methylbutanoate = 3-methyl-2-oxobutanoate + H2O [RHEA:24809]
  (2R,3R)-2,3-dihydroxy-3-methylpentanoate = (S)-3-methyl-2-oxopentanoate + H2O [RHEA:27694]
Step 4 of 4: branched-chain-amino-acid transaminase (EC 2.6.1.42). Genes: ilvE (BWI95_22980, A0A831EFM0)
  L-isoleucine + 2-oxoglutarate = (S)-3-methyl-2-oxopentanoate + L-glutamate [RHEA:24801]
  L-leucine + 2-oxoglutarate = 4-methyl-2-oxopentanoate + L-glutamate [RHEA:18321]
  L-valine + 2-oxoglutarate = 3-methyl-2-oxobutanoate + L-glutamate [RHEA:24813]
